# Selenocompound metabolism - Providencia stuartii MRSN 2154
KEGG pathway psi00450
Organism: Providencia stuartii MRSN 2154 (Prokaryotes > Bacteria > Enterobacteria > Providencia)
The steps and any description are KEGG's general ones. This genome's genes are matched to them by orthology.
Class: Metabolism > Metabolism of other amino acids

## Reactions
- L-Selenocysteine => L-Alanine + Hydrogen selenide. L-Selenocysteine + Reduced acceptor <=> Hydrogen selenide + L-Alanine + Acceptor (R03599, EC 4.4.1.16). Catalysed by cysteine desulfurase / selenocysteine lyase: S70_19515.
- Hydrogen selenide => Selenophosphoric acid. ATP + Hydrogen selenide + H2O <=> AMP + Selenophosphoric acid + Orthophosphate (R03595, EC 2.7.9.3). Catalysed by selenide, water dikinase: S70_00705.
- L-Seryl-tRNA(Sec) + Selenophosphoric acid => L-Selenocysteinyl-tRNA(Sec). L-Seryl-tRNA(Sec) + Selenophosphoric acid <=> L-Selenocysteinyl-tRNA(Sec) + Orthophosphate (R08219, EC 2.9.1.1). Catalysed by L-seryl-tRNA(Ser) seleniumtransferase: S70_10615, S70_14235.
- Selenate => Adenylyl selenate. ATP + Selenate <=> Diphosphate + Adenylyl selenate (R04929, EC 2.7.7.4). Catalysed by sulfate adenylyltransferase subunit 1: cysN (S70_05645); sulfate adenylyltransferase subunit 2: S70_05650.
- L-Selenocysteine => L-Selenocystathionine. O-Phosphorylhomoserine + L-Selenocysteine <=> L-Selenocystathionine + Orthophosphate (R04944, EC 2.5.1.48). Catalysed by cystathionine gamma-synthase: S70_11205.
- L-Selenocystathionine => Selenohomocysteine. L-Selenocystathionine + H2O <=> Selenohomocysteine + Ammonia + Pyruvate (R04941, EC 4.4.1.13). Catalysed by cysteine-S-conjugate beta-lyase: S70_07045.
- Selenohomocysteine => L-Selenomethionine. Selenohomocysteine + 5-Methyltetrahydropteroyltri-L-glutamate <=> L-Selenomethionine + Tetrahydropteroyltri-L-glutamate (R09365, EC 2.1.1.13, 2.1.1.14). Catalysed by 5-methyltetrahydrofolate--homocysteine methyltransferase: metH (S70_08425); 5-methyltetrahydropteroyltriglutamate--homocysteine methyltransferase: S70_07815.
- L-Selenomethionine => Methaneselenol. L-Selenomethionine + H2O <=> Methaneselenol + Ammonia + 2-Oxobutanoate (R04770, EC 4.4.1.11). Catalysed by methionine-gamma-lyase: S70_05720.
- L-Selenomethionine => Selenomethionyl-tRNA(Met). ATP + L-Selenomethionine + tRNA(Met) <=> AMP + Diphosphate + Selenomethionyl-tRNA(Met) (R04773, EC 6.1.1.10). Catalysed by methionyl-tRNA synthetase: metG (S70_16195).
- L-Selenocysteine => L-Selenocystathionine. O-Succinyl-L-homoserine + L-Selenocysteine <=> L-Selenocystathionine + Succinate (R04946, EC 2.5.1.48). Catalysed by cystathionine gamma-synthase: S70_11205.
- Selenite => Hydrogen selenide. Hydrogen selenide + 3 NADP+ + 3 H2O <=> Selenite + 3 NADPH + 5 H+ (R03596, EC 1.8.1.9). Catalysed by thioredoxin reductase (NADPH): S70_16540.
- Methylselenic acid => Methaneselenol. 2 NADPH + 2 H+ + Methylselenic acid <=> 2 NADP+ + 2 H2O + Methaneselenol (R09372, EC 1.8.1.9). Catalysed by thioredoxin reductase (NADPH): S70_16540.
